Galactose metabolism in Mariniradius saccharolyticus AK6

Class: Carbohydrate metabolism. Proteins placed by automatic annotation (unreviewed entries).

Member: galactokinase (EC 2.7.1.6). Genes: galK (C943_01401, M7XB68)
  alpha-D-galactose + ATP = alpha-D-galactose 1-phosphate + ADP + H(+) [RHEA:13553]
Member: UDP-glucose 4-epimerase (EC 5.1.3.2). Genes: C943_01716 (M7Y3Z5)
  UDP-alpha-D-glucose = UDP-alpha-D-galactose [RHEA:22168]
